Methionine Metabolism in Gilvimarinus chinensis DSM 19667
Subsystem of EMBL GEMs Gilvimarinus chinensis DSM 19667, a genome-scale metabolic model of Gilvimarinus chinensis DSM 19667. It holds 11 reactions and 10 genes.
The model file names no subsystems; reactions are grouped by the subsystem or pathway that their identifiers have in BiGG, VMH, KEGG or MetaCyc, so a group may be only a fragment of its pathway.

- Acetyl-CoA + L-Homoserine <=> CoA + O Acetyl L homoserine in the cytosol. Homoserine O trans acetylase (EC 2.3.1.31), encoded by WP_020210684.1 and WP_020210685.1.
- Hydrogen sulfide + O Acetyl L homoserine => Acetate + H+ + L-Homocysteine in the cytosol. O acetylhomoserine  thiol  lyase (EC 2.5.1.49), encoded by WP_020209115.1.
- S-Adenosyl-L-homocysteine + H2O <=> Adenosine + L-Homocysteine in the cytosol. Adenosylhomocysteinase (EC 3.3.1.1), encoded by WP_020207695.1.
- 5-Methyltetrahydrofolate + L-Homocysteine => H+ + L-Methionine + 5,6,7,8-Tetrahydrofolate in the cytosol. Methionine synthase (EC 2.1.1.13), encoded by WP_020209344.1.
- ATP + H2O + L-Methionine => S-Adenosyl-L-methionine + Phosphate + Diphosphate in the cytosol. Methionine adenosyltransferase (EC 2.5.1.6), encoded by WP_020207696.1.
- S-Adenosyl-L-methionine + Cytosine <=> S-Adenosyl-L-homocysteine + H+ + 5-Methylcytosine in the cytosol. Cytosine 5 methyltransferase (EC 2.1.1.37), no gene assigned.
- Hydrogen peroxide + L-Methionine => H2O + L-Methionine Sulfoxide in the cytosol. Methionine oxidation (spontaneous), spontaneous (no gene).
- L-Methionine Sulfoxide + Reduced thioredoxin => H2O + L-Methionine + Oxidized thioredoxin in the cytosol. L-methionine-S-oxide reductase (EC 1.8.4.14), encoded by (WP_020209577.1 and WP_020209645.1) or (WP_020209645.1 and WP_020210997.1).
- Hydrogen peroxide + L-Methionine => H2O + L-methionine-R-sulfoxide in the cytosol. Methionine oxidation 2 (spontaneous), spontaneous (no gene).
- L-methionine-R-sulfoxide + Reduced thioredoxin => H2O + L-Methionine + Oxidized thioredoxin in the cytosol. L-methionine-R-sulfoxide reductase (EC 1.8.4.14), encoded by WP_020210333.1 or (WP_020209577.1 and WP_020210333.1) or (WP_020210333.1 and WP_020210997.1).
- 5-Methyltetrahydrofolate + L-Homocysteine => L-Methionine + 5,6,7,8-Tetrahydrofolate in the cytosol. METS (EC 2.1.1.13), encoded by WP_020209344.1.

Genes: WP_020207695.1, WP_020209115.1, WP_020210684.1, WP_020210685.1, WP_020207696.1, WP_020209344.1, WP_020209577.1, WP_020209645.1, WP_020210997.1, WP_020210333.1